ecModel_batch_curated (Yeast-Species-GEMs, ec_Komagataella_pastoris_GEM): Biosynthesis of secondary metabolites (part 5 of 5)
Organism: Komagataella pastoris
841 reactions and 259 genes.

- 4.3862e-09 prot_C4R6Q8 [cytoplasm] + pmet_r_3277 [lipid particle] → H+ [lipid particle] + palmitoleate [lipid particle] + diglyceride (1-18:1, 2-16:1) [lipid particle]. TAG lipase (1-18:1, 2-16:1, 3-16:1), lipid particle (No1), encoded by LDH1.
- 4.3862e-09 prot_C4R0S0 [cytoplasm] + pmet_r_3277 [lipid particle] → H+ [lipid particle] + palmitoleate [lipid particle] + diglyceride (1-18:1, 2-16:1) [lipid particle]. TAG lipase (1-18:1, 2-16:1, 3-16:1), lipid particle (No2), encoded by TGL4.
- triglyceride (1-18:1, 2-16:1, 3-18:0) + H2O → pmet_r_3278 in the lipid particle. TAG lipase (1-18:1, 2-16:1, 3-18:0), lipid particle (arm), encoded by LDH1 or TGL4 or TGL5.
- 4.3862e-09 prot_C4R6Q8 [cytoplasm] + pmet_r_3278 [lipid particle] → H+ [lipid particle] + stearate [lipid particle] + diglyceride (1-18:1, 2-16:1) [lipid particle]. TAG lipase (1-18:1, 2-16:1, 3-18:0), lipid particle (No1), encoded by LDH1.
- 4.3862e-09 prot_C4R0S0 [cytoplasm] + pmet_r_3278 [lipid particle] → H+ [lipid particle] + stearate [lipid particle] + diglyceride (1-18:1, 2-16:1) [lipid particle]. TAG lipase (1-18:1, 2-16:1, 3-18:0), lipid particle (No2), encoded by TGL4.
- triglyceride (1-18:1, 2-16:1, 3-18:1) + H2O → pmet_r_3279 in the lipid particle. TAG lipase (1-18:1, 2-16:1, 3-18:1), lipid particle (arm), encoded by LDH1 or TGL4 or TGL5.
- 4.3862e-09 prot_C4R6Q8 [cytoplasm] + pmet_r_3279 [lipid particle] → H+ [lipid particle] + oleate [lipid particle] + diglyceride (1-18:1, 2-16:1) [lipid particle]. TAG lipase (1-18:1, 2-16:1, 3-18:1), lipid particle (No1), encoded by LDH1.
- 4.3862e-09 prot_C4R0S0 [cytoplasm] + pmet_r_3279 [lipid particle] → H+ [lipid particle] + oleate [lipid particle] + diglyceride (1-18:1, 2-16:1) [lipid particle]. TAG lipase (1-18:1, 2-16:1, 3-18:1), lipid particle (No2), encoded by TGL4.
- triglyceride (1-16:0, 2-18:1, 3-16:0) + H2O → pmet_r_3280 in the lipid particle. TAG lipase (1-16:0, 2-18:1, 3-16:0), lipid particle (arm), encoded by LDH1 or TGL4 or TGL5.
- 4.3862e-09 prot_C4R6Q8 [cytoplasm] + pmet_r_3280 [lipid particle] → H+ [lipid particle] + palmitate [lipid particle] + diglyceride (1-16:0, 2-18:1) [lipid particle]. TAG lipase (1-16:0, 2-18:1, 3-16:0), lipid particle (No1), encoded by LDH1.
- 4.3862e-09 prot_C4R0S0 [cytoplasm] + pmet_r_3280 [lipid particle] → H+ [lipid particle] + palmitate [lipid particle] + diglyceride (1-16:0, 2-18:1) [lipid particle]. TAG lipase (1-16:0, 2-18:1, 3-16:0), lipid particle (No2), encoded by TGL4.
- triglyceride (1-16:0, 2-18:1, 3-16:1) + H2O → pmet_r_3281 in the lipid particle. TAG lipase (1-16:0, 2-18:1, 3-16:1), lipid particle (arm), encoded by LDH1 or TGL4 or TGL5.
- 4.3862e-09 prot_C4R6Q8 [cytoplasm] + pmet_r_3281 [lipid particle] → H+ [lipid particle] + palmitoleate [lipid particle] + diglyceride (1-16:0, 2-18:1) [lipid particle]. TAG lipase (1-16:0, 2-18:1, 3-16:1), lipid particle (No1), encoded by LDH1.
- 4.3862e-09 prot_C4R0S0 [cytoplasm] + pmet_r_3281 [lipid particle] → H+ [lipid particle] + palmitoleate [lipid particle] + diglyceride (1-16:0, 2-18:1) [lipid particle]. TAG lipase (1-16:0, 2-18:1, 3-16:1), lipid particle (No2), encoded by TGL4.
- triglyceride (1-16:0, 2-18:1, 3-18:0) + H2O → pmet_r_3282 in the lipid particle. TAG lipase (1-16:0, 2-18:1, 3-18:0), lipid particle (arm), encoded by LDH1 or TGL4 or TGL5.
- 4.3862e-09 prot_C4R6Q8 [cytoplasm] + pmet_r_3282 [lipid particle] → H+ [lipid particle] + stearate [lipid particle] + diglyceride (1-16:0, 2-18:1) [lipid particle]. TAG lipase (1-16:0, 2-18:1, 3-18:0), lipid particle (No1), encoded by LDH1.
- 4.3862e-09 prot_C4R0S0 [cytoplasm] + pmet_r_3282 [lipid particle] → H+ [lipid particle] + stearate [lipid particle] + diglyceride (1-16:0, 2-18:1) [lipid particle]. TAG lipase (1-16:0, 2-18:1, 3-18:0), lipid particle (No2), encoded by TGL4.
- triglyceride (1-16:0, 2-18:1, 3-18:1) + H2O → pmet_r_3283 in the lipid particle. TAG lipase (1-16:0, 2-18:1, 3-18:1), lipid particle (arm), encoded by LDH1 or TGL4 or TGL5.
- 4.3862e-09 prot_C4R6Q8 [cytoplasm] + pmet_r_3283 [lipid particle] → H+ [lipid particle] + oleate [lipid particle] + diglyceride (1-16:0, 2-18:1) [lipid particle]. TAG lipase (1-16:0, 2-18:1, 3-18:1), lipid particle (No1), encoded by LDH1.
- 4.3862e-09 prot_C4R0S0 [cytoplasm] + pmet_r_3283 [lipid particle] → H+ [lipid particle] + oleate [lipid particle] + diglyceride (1-16:0, 2-18:1) [lipid particle]. TAG lipase (1-16:0, 2-18:1, 3-18:1), lipid particle (No2), encoded by TGL4.
- triglyceride (1-16:1, 2-18:1, 3-16:0) + H2O → pmet_r_3284 in the lipid particle. TAG lipase (1-16:1, 2-18:1, 3-16:0), lipid particle (arm), encoded by LDH1 or TGL4 or TGL5.
- 4.3862e-09 prot_C4R6Q8 [cytoplasm] + pmet_r_3284 [lipid particle] → H+ [lipid particle] + palmitate [lipid particle] + diglyceride (1-16:1, 2-18:1) [lipid particle]. TAG lipase (1-16:1, 2-18:1, 3-16:0), lipid particle (No1), encoded by LDH1.
- 4.3862e-09 prot_C4R0S0 [cytoplasm] + pmet_r_3284 [lipid particle] → H+ [lipid particle] + palmitate [lipid particle] + diglyceride (1-16:1, 2-18:1) [lipid particle]. TAG lipase (1-16:1, 2-18:1, 3-16:0), lipid particle (No2), encoded by TGL4.
- triglyceride (1-16:1, 2-18:1, 3-16:1) + H2O → pmet_r_3285 in the lipid particle. TAG lipase (1-16:1, 2-18:1, 3-16:1), lipid particle (arm), encoded by LDH1 or TGL4 or TGL5.
- 4.3862e-09 prot_C4R6Q8 [cytoplasm] + pmet_r_3285 [lipid particle] → H+ [lipid particle] + palmitoleate [lipid particle] + diglyceride (1-16:1, 2-18:1) [lipid particle]. TAG lipase (1-16:1, 2-18:1, 3-16:1), lipid particle (No1), encoded by LDH1.
- 4.3862e-09 prot_C4R0S0 [cytoplasm] + pmet_r_3285 [lipid particle] → H+ [lipid particle] + palmitoleate [lipid particle] + diglyceride (1-16:1, 2-18:1) [lipid particle]. TAG lipase (1-16:1, 2-18:1, 3-16:1), lipid particle (No2), encoded by TGL4.
- triglyceride (1-16:1, 2-18:1, 3-18:0) + H2O → pmet_r_3286 in the lipid particle. TAG lipase (1-16:1, 2-18:1, 3-18:0), lipid particle (arm), encoded by LDH1 or TGL4 or TGL5.
- 4.3862e-09 prot_C4R6Q8 [cytoplasm] + pmet_r_3286 [lipid particle] → H+ [lipid particle] + stearate [lipid particle] + diglyceride (1-16:1, 2-18:1) [lipid particle]. TAG lipase (1-16:1, 2-18:1, 3-18:0), lipid particle (No1), encoded by LDH1.
- 4.3862e-09 prot_C4R0S0 [cytoplasm] + pmet_r_3286 [lipid particle] → H+ [lipid particle] + stearate [lipid particle] + diglyceride (1-16:1, 2-18:1) [lipid particle]. TAG lipase (1-16:1, 2-18:1, 3-18:0), lipid particle (No2), encoded by TGL4.
- triglyceride (1-16:1, 2-18:1, 3-18:1) + H2O → pmet_r_3287 in the lipid particle. TAG lipase (1-16:1, 2-18:1, 3-18:1), lipid particle (arm), encoded by LDH1 or TGL4 or TGL5.
- 4.3862e-09 prot_C4R6Q8 [cytoplasm] + pmet_r_3287 [lipid particle] → H+ [lipid particle] + oleate [lipid particle] + diglyceride (1-16:1, 2-18:1) [lipid particle]. TAG lipase (1-16:1, 2-18:1, 3-18:1), lipid particle (No1), encoded by LDH1.
- 4.3862e-09 prot_C4R0S0 [cytoplasm] + pmet_r_3287 [lipid particle] → H+ [lipid particle] + oleate [lipid particle] + diglyceride (1-16:1, 2-18:1) [lipid particle]. TAG lipase (1-16:1, 2-18:1, 3-18:1), lipid particle (No2), encoded by TGL4.
- triglyceride (1-18:0, 2-18:1, 3-16:0) + H2O → pmet_r_3288 in the lipid particle. TAG lipase (1-18:0, 2-18:1, 3-16:0), lipid particle (arm), encoded by LDH1 or TGL4 or TGL5.
- 4.3862e-09 prot_C4R6Q8 [cytoplasm] + pmet_r_3288 [lipid particle] → H+ [lipid particle] + palmitate [lipid particle] + diglyceride (1-18:0, 2-18:1) [lipid particle]. TAG lipase (1-18:0, 2-18:1, 3-16:0), lipid particle (No1), encoded by LDH1.
- 4.3862e-09 prot_C4R0S0 [cytoplasm] + pmet_r_3288 [lipid particle] → H+ [lipid particle] + palmitate [lipid particle] + diglyceride (1-18:0, 2-18:1) [lipid particle]. TAG lipase (1-18:0, 2-18:1, 3-16:0), lipid particle (No2), encoded by TGL4.
- triglyceride (1-18:0, 2-18:1, 3-16:1) + H2O → pmet_r_3289 in the lipid particle. TAG lipase (1-18:0, 2-18:1, 3-16:1), lipid particle (arm), encoded by LDH1 or TGL4 or TGL5.
- 4.3862e-09 prot_C4R6Q8 [cytoplasm] + pmet_r_3289 [lipid particle] → H+ [lipid particle] + palmitoleate [lipid particle] + diglyceride (1-18:0, 2-18:1) [lipid particle]. TAG lipase (1-18:0, 2-18:1, 3-16:1), lipid particle (No1), encoded by LDH1.
- 4.3862e-09 prot_C4R0S0 [cytoplasm] + pmet_r_3289 [lipid particle] → H+ [lipid particle] + palmitoleate [lipid particle] + diglyceride (1-18:0, 2-18:1) [lipid particle]. TAG lipase (1-18:0, 2-18:1, 3-16:1), lipid particle (No2), encoded by TGL4.
- triglyceride (1-18:0, 2-18:1, 3-18:0) + H2O → pmet_r_3290 in the lipid particle. TAG lipase (1-18:0, 2-18:1, 3-18:0), lipid particle (arm), encoded by LDH1 or TGL4 or TGL5.
- 4.3862e-09 prot_C4R6Q8 [cytoplasm] + pmet_r_3290 [lipid particle] → H+ [lipid particle] + stearate [lipid particle] + diglyceride (1-18:0, 2-18:1) [lipid particle]. TAG lipase (1-18:0, 2-18:1, 3-18:0), lipid particle (No1), encoded by LDH1.
- 4.3862e-09 prot_C4R0S0 [cytoplasm] + pmet_r_3290 [lipid particle] → H+ [lipid particle] + stearate [lipid particle] + diglyceride (1-18:0, 2-18:1) [lipid particle]. TAG lipase (1-18:0, 2-18:1, 3-18:0), lipid particle (No2), encoded by TGL4.
- triglyceride (1-18:0, 2-18:1, 3-18:1) + H2O → pmet_r_3291 in the lipid particle. TAG lipase (1-18:0, 2-18:1, 3-18:1), lipid particle (arm), encoded by LDH1 or TGL4 or TGL5.
- 4.3862e-09 prot_C4R6Q8 [cytoplasm] + pmet_r_3291 [lipid particle] → H+ [lipid particle] + oleate [lipid particle] + diglyceride (1-18:0, 2-18:1) [lipid particle]. TAG lipase (1-18:0, 2-18:1, 3-18:1), lipid particle (No1), encoded by LDH1.
- 4.3862e-09 prot_C4R0S0 [cytoplasm] + pmet_r_3291 [lipid particle] → H+ [lipid particle] + oleate [lipid particle] + diglyceride (1-18:0, 2-18:1) [lipid particle]. TAG lipase (1-18:0, 2-18:1, 3-18:1), lipid particle (No2), encoded by TGL4.
- triglyceride (1-18:1, 2-18:1, 3-16:0) + H2O → pmet_r_3292 in the lipid particle. TAG lipase (1-18:1, 2-18:1, 3-16:0), lipid particle (arm), encoded by LDH1 or TGL4 or TGL5.
- 4.3862e-09 prot_C4R6Q8 [cytoplasm] + pmet_r_3292 [lipid particle] → H+ [lipid particle] + palmitate [lipid particle] + diglyceride (1-18:1, 2-18:1) [lipid particle]. TAG lipase (1-18:1, 2-18:1, 3-16:0), lipid particle (No1), encoded by LDH1.
- 4.3862e-09 prot_C4R0S0 [cytoplasm] + pmet_r_3292 [lipid particle] → H+ [lipid particle] + palmitate [lipid particle] + diglyceride (1-18:1, 2-18:1) [lipid particle]. TAG lipase (1-18:1, 2-18:1, 3-16:0), lipid particle (No2), encoded by TGL4.
- triglyceride (1-18:1, 2-18:1, 3-16:1) + H2O → pmet_r_3293 in the lipid particle. TAG lipase (1-18:1, 2-18:1, 3-16:1), lipid particle (arm), encoded by LDH1 or TGL4 or TGL5.
- 4.3862e-09 prot_C4R6Q8 [cytoplasm] + pmet_r_3293 [lipid particle] → H+ [lipid particle] + palmitoleate [lipid particle] + diglyceride (1-18:1, 2-18:1) [lipid particle]. TAG lipase (1-18:1, 2-18:1, 3-16:1), lipid particle (No1), encoded by LDH1.
- 4.3862e-09 prot_C4R0S0 [cytoplasm] + pmet_r_3293 [lipid particle] → H+ [lipid particle] + palmitoleate [lipid particle] + diglyceride (1-18:1, 2-18:1) [lipid particle]. TAG lipase (1-18:1, 2-18:1, 3-16:1), lipid particle (No2), encoded by TGL4.
- triglyceride (1-18:1, 2-18:1, 3-18:0) + H2O → pmet_r_3294 in the lipid particle. TAG lipase (1-18:1, 2-18:1, 3-18:0), lipid particle (arm), encoded by LDH1 or TGL4 or TGL5.
- 4.3862e-09 prot_C4R6Q8 [cytoplasm] + pmet_r_3294 [lipid particle] → H+ [lipid particle] + stearate [lipid particle] + diglyceride (1-18:1, 2-18:1) [lipid particle]. TAG lipase (1-18:1, 2-18:1, 3-18:0), lipid particle (No1), encoded by LDH1.
- 4.3862e-09 prot_C4R0S0 [cytoplasm] + pmet_r_3294 [lipid particle] → H+ [lipid particle] + stearate [lipid particle] + diglyceride (1-18:1, 2-18:1) [lipid particle]. TAG lipase (1-18:1, 2-18:1, 3-18:0), lipid particle (No2), encoded by TGL4.
- triglyceride (1-18:1, 2-18:1, 3-18:1) + H2O → pmet_r_3295 in the lipid particle. TAG lipase (1-18:1, 2-18:1, 3-18:1), lipid particle (arm), encoded by LDH1 or TGL4 or TGL5.
- 4.3862e-09 prot_C4R6Q8 [cytoplasm] + pmet_r_3295 [lipid particle] → H+ [lipid particle] + oleate [lipid particle] + diglyceride (1-18:1, 2-18:1) [lipid particle]. TAG lipase (1-18:1, 2-18:1, 3-18:1), lipid particle (No1), encoded by LDH1.
- 4.3862e-09 prot_C4R0S0 [cytoplasm] + pmet_r_3295 [lipid particle] → H+ [lipid particle] + oleate [lipid particle] + diglyceride (1-18:1, 2-18:1) [lipid particle]. TAG lipase (1-18:1, 2-18:1, 3-18:1), lipid particle (No2), encoded by TGL4.
- H2O [lipid particle] + phosphatidylcholine (1-16:0, 2-16:1) [lipid particle] + 4.3862e-09 prot_C4R0S0 [cytoplasm] → H+ [lipid particle] + palmitoleate [lipid particle] + 1-acylglycerophosphocholine (16:0) [lipid particle]. PC phospholipase A2 (1-16:0, 2-16:1), lipid particle (No1), encoded by TGL4.
- H2O [lipid particle] + phosphatidylcholine (1-16:1, 2-16:1) [lipid particle] + 4.3862e-09 prot_C4R0S0 [cytoplasm] → H+ [lipid particle] + palmitoleate [lipid particle] + 1-acylglycerophosphocholine (16:1) [lipid particle]. PC phospholipase A2 (1-16:1, 2-16:1), lipid particle (No1), encoded by TGL4.
- H2O [lipid particle] + phosphatidylcholine (1-18:0, 2-16:1) [lipid particle] + 4.3862e-09 prot_C4R0S0 [cytoplasm] → H+ [lipid particle] + palmitoleate [lipid particle] + 1-acylglycerophosphocholine (18:0) [lipid particle]. PC phospholipase A2 (1-18:0, 2-16:1), lipid particle (No1), encoded by TGL4.
- H2O [lipid particle] + phosphatidylcholine (1-18:1, 2-16:1) [lipid particle] + 4.3862e-09 prot_C4R0S0 [cytoplasm] → H+ [lipid particle] + palmitoleate [lipid particle] + 1-acylglycerophosphocholine (18:1) [lipid particle]. PC phospholipase A2 (1-18:1, 2-16:1), lipid particle (No1), encoded by TGL4.
- H2O [lipid particle] + phosphatidylcholine (1-16:0, 2-18:1) [lipid particle] + 4.3862e-09 prot_C4R0S0 [cytoplasm] → H+ [lipid particle] + oleate [lipid particle] + 1-acylglycerophosphocholine (16:0) [lipid particle]. PC phospholipase A2 (1-16:0, 2-18:1), lipid particle (No1), encoded by TGL4.
- H2O [lipid particle] + phosphatidylcholine (1-16:1, 2-18:1) [lipid particle] + 4.3862e-09 prot_C4R0S0 [cytoplasm] → H+ [lipid particle] + oleate [lipid particle] + 1-acylglycerophosphocholine (16:1) [lipid particle]. PC phospholipase A2 (1-16:1, 2-18:1), lipid particle (No1), encoded by TGL4.
- H2O [lipid particle] + phosphatidylcholine (1-18:0, 2-18:1) [lipid particle] + 4.3862e-09 prot_C4R0S0 [cytoplasm] → H+ [lipid particle] + oleate [lipid particle] + 1-acylglycerophosphocholine (18:0) [lipid particle]. PC phospholipase A2 (1-18:0, 2-18:1), lipid particle (No1), encoded by TGL4.
- H2O [lipid particle] + phosphatidylcholine (1-18:1, 2-18:1) [lipid particle] + 4.3862e-09 prot_C4R0S0 [cytoplasm] → H+ [lipid particle] + oleate [lipid particle] + 1-acylglycerophosphocholine (18:1) [lipid particle]. PC phospholipase A2 (1-18:1, 2-18:1), lipid particle (No1), encoded by TGL4.
- H2O [lipid particle] + phosphatidylethanolamine (1-16:0, 2-16:1) [lipid particle] + 4.3862e-09 prot_C4R0S0 [cytoplasm] → H+ [lipid particle] + palmitoleate [lipid particle] + 1-acylglycerophosphoethanolamine (16:0) [lipid particle]. PE phospholipase A2 (1-16:0, 2-16:1), lipid particle (No1), encoded by TGL4.
- H2O [lipid particle] + phosphatidylethanolamine (1-16:1, 2-16:1) [lipid particle] + 4.3862e-09 prot_C4R0S0 [cytoplasm] → H+ [lipid particle] + palmitoleate [lipid particle] + 1-acylglycerophosphoethanolamine (16:1) [lipid particle]. PE phospholipase A2 (1-16:1, 2-16:1), lipid particle (No1), encoded by TGL4.
- H2O [lipid particle] + phosphatidylethanolamine (1-18:0, 2-16:1) [lipid particle] + 4.3862e-09 prot_C4R0S0 [cytoplasm] → H+ [lipid particle] + palmitoleate [lipid particle] + 1-acylglycerophosphoethanolamine (18:0) [lipid particle]. PE phospholipase A2 (1-18:0, 2-16:1), lipid particle (No1), encoded by TGL4.
- H2O [lipid particle] + phosphatidylethanolamine (1-18:1, 2-16:1) [lipid particle] + 4.3862e-09 prot_C4R0S0 [cytoplasm] → H+ [lipid particle] + palmitoleate [lipid particle] + 1-acylglycerophosphoethanolamine (18:1) [lipid particle]. PE phospholipase A2 (1-18:1, 2-16:1), lipid particle (No1), encoded by TGL4.
- H2O [lipid particle] + phosphatidylethanolamine (1-16:0, 2-18:1) [lipid particle] + 4.3862e-09 prot_C4R0S0 [cytoplasm] → H+ [lipid particle] + oleate [lipid particle] + 1-acylglycerophosphoethanolamine (16:0) [lipid particle]. PE phospholipase A2 (1-16:0, 2-18:1), lipid particle (No1), encoded by TGL4.
- H2O [lipid particle] + phosphatidylethanolamine (1-16:1, 2-18:1) [lipid particle] + 4.3862e-09 prot_C4R0S0 [cytoplasm] → H+ [lipid particle] + oleate [lipid particle] + 1-acylglycerophosphoethanolamine (16:1) [lipid particle]. PE phospholipase A2 (1-16:1, 2-18:1), lipid particle (No1), encoded by TGL4.
- H2O [lipid particle] + phosphatidylethanolamine (1-18:0, 2-18:1) [lipid particle] + 4.3862e-09 prot_C4R0S0 [cytoplasm] → H+ [lipid particle] + oleate [lipid particle] + 1-acylglycerophosphoethanolamine (18:0) [lipid particle]. PE phospholipase A2 (1-18:0, 2-18:1), lipid particle (No1), encoded by TGL4.
- H2O [lipid particle] + phosphatidylethanolamine (1-18:1, 2-18:1) [lipid particle] + 4.3862e-09 prot_C4R0S0 [cytoplasm] → H+ [lipid particle] + oleate [lipid particle] + 1-acylglycerophosphoethanolamine (18:1) [lipid particle]. PE phospholipase A2 (1-18:1, 2-18:1), lipid particle (No1), encoded by TGL4.
- raffinose [extracellular] + 8.6806e-06 prot_C4R7L1 [cytoplasm] → D-fructose [extracellular] + melibiose [extracellular]. raffinose invertase (No1), encoded by HIS6.
- ADP [mitochondrion] + GDP [mitochondrion] + 2.3742e-06 prot_C4QZP1 [cytoplasm] → AMP [mitochondrion] + GTP [mitochondrion]. adenylate kinase (GTP) (reversible) (No1), encoded by ADK2.
- dihydroxyacetone phosphate + H+ + NADH → glycerol 3-phosphate + NAD in the mitochondrion. glycerol-3-phosphate dehydrogenase (NAD) (EC 1.1.1.8), encoded by GPD2.
- FAD [mitochondrion] + glycerol 3-phosphate [mitochondrion] + 8.3417e-06 prot_C4R4Z1 [cytoplasm] → dihydroxyacetone phosphate [mitochondrion] + FADH2 [mitochondrion]. glycerol-3-phosphate dehydrogenase (fad) (No1), encoded by GUT2.
- UDP-D-glucose → UDP-D-galactose in the cytoplasm. UDPglucose 4-epimerase (EC 5.1.3.2, 5.1.3.3), encoded by GAL10.
- UDP-D-galactose → UDP-D-glucose in the cytoplasm. UDPglucose 4-epimerase (reversible) (EC 5.1.3.2, 5.1.3.3), encoded by GAL10.
- farnesyl diphosphate + isopentenyl diphosphate → pmet_r_0281 in the lipid particle. cis-prenyltransferase step 01 (arm), encoded by RER2 or SRT1.
- pmet_r_0281 [lipid particle] + 3.5251e-07 prot_C4R914 [cytoplasm] → diphosphate [lipid particle] + geranylgeranyl diphosphate [lipid particle]. cis-prenyltransferase step 01 (No1), encoded by RER2.
- geranylgeranyl diphosphate + isopentenyl diphosphate → pmet_r_0282 in the lipid particle. cis-prenyltransferase step 02 (arm), encoded by RER2 or SRT1.
- 3.5251e-07 prot_C4R914 [cytoplasm] + pmet_r_0282 [lipid particle] → diphosphate [lipid particle] + pentaprenyl diphosphate [lipid particle]. cis-prenyltransferase step 02 (No1), encoded by RER2.
- isopentenyl diphosphate + pentaprenyl diphosphate → pmet_r_0283 in the lipid particle. cis-prenyltransferase step 03 (arm), encoded by RER2 or SRT1.
- 3.5251e-07 prot_C4R914 [cytoplasm] + pmet_r_0283 [lipid particle] → diphosphate [lipid particle] + hexaprenyl diphosphate [lipid particle]. cis-prenyltransferase step 03 (No1), encoded by RER2.
- hexaprenyl diphosphate + isopentenyl diphosphate → pmet_r_0284 in the lipid particle. cis-prenyltransferase step 04 (arm), encoded by RER2 or SRT1.
- 3.5251e-07 prot_C4R914 [cytoplasm] + pmet_r_0284 [lipid particle] → diphosphate [lipid particle] + heptaprenyl diphosphate [lipid particle]. cis-prenyltransferase step 04 (No1), encoded by RER2.
- heptaprenyl diphosphate + isopentenyl diphosphate → pmet_r_0285 in the lipid particle. cis-prenyltransferase step 05 (arm), encoded by RER2 or SRT1.
- 3.5251e-07 prot_C4R914 [cytoplasm] + pmet_r_0285 [lipid particle] → diphosphate [lipid particle] + octaprenyl diphosphate [lipid particle]. cis-prenyltransferase step 05 (No1), encoded by RER2.
- isopentenyl diphosphate + octaprenyl diphosphate → pmet_r_0286 in the lipid particle. cis-prenyltransferase step 06 (arm), encoded by RER2 or SRT1.
- 3.5251e-07 prot_C4R914 [cytoplasm] + pmet_r_0286 [lipid particle] → diphosphate [lipid particle] + nonaprenyl diphosphate [lipid particle]. cis-prenyltransferase step 06 (No1), encoded by RER2.
- isopentenyl diphosphate + nonaprenyl diphosphate → pmet_r_0287 in the lipid particle. cis-prenyltransferase step 07 (arm), encoded by RER2 or SRT1.
- 3.5251e-07 prot_C4R914 [cytoplasm] + pmet_r_0287 [lipid particle] → decaprenyl diphosphate [lipid particle] + diphosphate [lipid particle]. cis-prenyltransferase step 07 (No1), encoded by RER2.
- decaprenyl diphosphate + isopentenyl diphosphate → pmet_r_0288 in the lipid particle. cis-prenyltransferase step 08 (arm), encoded by RER2 or SRT1.
- 3.5251e-07 prot_C4R914 [cytoplasm] + pmet_r_0288 [lipid particle] → diphosphate [lipid particle] + undecaprenyl diphosphate [lipid particle]. cis-prenyltransferase step 08 (No1), encoded by RER2.
- isopentenyl diphosphate + undecaprenyl diphosphate → pmet_r_0289 in the lipid particle. cis-prenyltransferase step 09 (arm), encoded by RER2 or SRT1.
- 3.5251e-07 prot_C4R914 [cytoplasm] + pmet_r_0289 [lipid particle] → diphosphate [lipid particle] + dodecaprenyl diphosphate [lipid particle]. cis-prenyltransferase step 09 (No1), encoded by RER2.
- dodecaprenyl diphosphate + isopentenyl diphosphate → pmet_r_0290 in the lipid particle. cis-prenyltransferase step 10 (arm), encoded by RER2 or SRT1.
- 3.5251e-07 prot_C4R914 [cytoplasm] + pmet_r_0290 [lipid particle] → diphosphate [lipid particle] + tridecaprenyl diphosphate [lipid particle]. cis-prenyltransferase step 10 (No1), encoded by RER2.
- isopentenyl diphosphate + tridecaprenyl diphosphate → pmet_r_0291 in the lipid particle. cis-prenyltransferase step 11 (arm), encoded by RER2 or SRT1.
- 3.5251e-07 prot_C4R914 [cytoplasm] + pmet_r_0291 [lipid particle] → diphosphate [lipid particle] + tetradecaprenyl diphosphate [lipid particle]. cis-prenyltransferase step 11 (No1), encoded by RER2.
- isopentenyl diphosphate + tetradecaprenyl diphosphate → pmet_r_0292 in the lipid particle. cis-prenyltransferase step 12 (arm), encoded by RER2 or SRT1.
- 3.5251e-07 prot_C4R914 [cytoplasm] + pmet_r_0292 [lipid particle] → diphosphate [lipid particle] + pentadecaprenyl diphosphate [lipid particle]. cis-prenyltransferase step 12 (No1), encoded by RER2.
- isopentenyl diphosphate + pentadecaprenyl diphosphate → pmet_r_0293 in the lipid particle. cis-prenyltransferase step 13 (arm), encoded by RER2 or SRT1.
- 3.5251e-07 prot_C4R914 [cytoplasm] + pmet_r_0293 [lipid particle] → diphosphate [lipid particle] + hexadecaprenyl diphosphate [lipid particle]. cis-prenyltransferase step 13 (No1), encoded by RER2.
- hexadecaprenyl diphosphate + isopentenyl diphosphate → pmet_r_0294 in the lipid particle. cis-prenyltransferase step 14 (arm), encoded by RER2 or SRT1.
- 3.5251e-07 prot_C4R914 [cytoplasm] + pmet_r_0294 [lipid particle] → diphosphate [lipid particle] + heptadecaprenyl diphosphate [lipid particle]. cis-prenyltransferase step 14 (No1), encoded by RER2.
- heptadecaprenyl diphosphate + isopentenyl diphosphate → pmet_r_0295 in the lipid particle. cis-prenyltransferase step 15 (arm), encoded by RER2 or SRT1.
- 3.5251e-07 prot_C4R914 [cytoplasm] + pmet_r_0295 [lipid particle] → diphosphate [lipid particle] + octadecaprenyl diphosphate [lipid particle]. cis-prenyltransferase step 15 (No1), encoded by RER2.
- isopentenyl diphosphate + octadecaprenyl diphosphate → pmet_r_0296 in the lipid particle. cis-prenyltransferase step 16 (arm), encoded by RER2 or SRT1.
- 3.5251e-07 prot_C4R914 [cytoplasm] + pmet_r_0296 [lipid particle] → diphosphate [lipid particle] + nonadecaprenyl diphosphate [lipid particle]. cis-prenyltransferase step 16 (No1), encoded by RER2.
- isopentenyl diphosphate + nonadecaprenyl diphosphate → pmet_r_0297 in the lipid particle. cis-prenyltransferase step 17 (arm), encoded by RER2 or SRT1.
- 3.5251e-07 prot_C4R914 [cytoplasm] + pmet_r_0297 [lipid particle] → diphosphate [lipid particle] + icosaprenyl diphosphate [lipid particle]. cis-prenyltransferase step 17 (No1), encoded by RER2.
- icosaprenyl diphosphate + isopentenyl diphosphate → pmet_r_0298 in the lipid particle. cis-prenyltransferase step 18 (arm), encoded by RER2 or SRT1.
- 3.5251e-07 prot_C4R914 [cytoplasm] + pmet_r_0298 [lipid particle] → diphosphate [lipid particle] + henicosaprenyl diphosphate [lipid particle]. cis-prenyltransferase step 18 (No1), encoded by RER2.
- henicosaprenyl diphosphate + isopentenyl diphosphate → pmet_r_0299 in the lipid particle. cis-prenyltransferase step 19 (arm), encoded by RER2 or SRT1.
- 3.5251e-07 prot_C4R914 [cytoplasm] + pmet_r_0299 [lipid particle] → diphosphate [lipid particle] + docosaprenyl diphosphate [lipid particle]. cis-prenyltransferase step 19 (No1), encoded by RER2.
- 3.5251e-07 prot_C4QX29 [cytoplasm] + pmet_r_0299 [lipid particle] → diphosphate [lipid particle] + docosaprenyl diphosphate [lipid particle]. cis-prenyltransferase step 19 (No2), encoded by SRT1.
- 3.5251e-07 prot_C4QX29 [cytoplasm] + pmet_r_0298 [lipid particle] → diphosphate [lipid particle] + henicosaprenyl diphosphate [lipid particle]. cis-prenyltransferase step 18 (No2), encoded by SRT1.
- 3.5251e-07 prot_C4QX29 [cytoplasm] + pmet_r_0297 [lipid particle] → diphosphate [lipid particle] + icosaprenyl diphosphate [lipid particle]. cis-prenyltransferase step 17 (No2), encoded by SRT1.
- 3.5251e-07 prot_C4QX29 [cytoplasm] + pmet_r_0296 [lipid particle] → diphosphate [lipid particle] + nonadecaprenyl diphosphate [lipid particle]. cis-prenyltransferase step 16 (No2), encoded by SRT1.
- diphosphate + octadecaprenyl diphosphate → pmet_r_0295_REV in the lipid particle. cis-prenyltransferase step 15 (reversible) (arm), encoded by RER2 or SRT1.
- 1.9841e-08 prot_C4R914 [cytoplasm] + pmet_r_0295_REV [lipid particle] → heptadecaprenyl diphosphate [lipid particle] + isopentenyl diphosphate [lipid particle]. cis-prenyltransferase step 15 (reversible) (No1), encoded by RER2.
- diphosphate + heptadecaprenyl diphosphate → pmet_r_0294_REV in the lipid particle. cis-prenyltransferase step 14 (reversible) (arm), encoded by RER2 or SRT1.
- 1.9841e-08 prot_C4R914 [cytoplasm] + pmet_r_0294_REV [lipid particle] → hexadecaprenyl diphosphate [lipid particle] + isopentenyl diphosphate [lipid particle]. cis-prenyltransferase step 14 (reversible) (No1), encoded by RER2.
- 1.9841e-08 prot_C4QX29 [cytoplasm] + pmet_r_0294_REV [lipid particle] → hexadecaprenyl diphosphate [lipid particle] + isopentenyl diphosphate [lipid particle]. cis-prenyltransferase step 14 (reversible) (No2), encoded by SRT1.
- 1.9841e-08 prot_C4QX29 [cytoplasm] + pmet_r_0295_REV [lipid particle] → heptadecaprenyl diphosphate [lipid particle] + isopentenyl diphosphate [lipid particle]. cis-prenyltransferase step 15 (reversible) (No2), encoded by SRT1.
- 3.5251e-07 prot_C4QX29 [cytoplasm] + pmet_r_0295 [lipid particle] → diphosphate [lipid particle] + octadecaprenyl diphosphate [lipid particle]. cis-prenyltransferase step 15 (No2), encoded by SRT1.
- 3.5251e-07 prot_C4QX29 [cytoplasm] + pmet_r_0294 [lipid particle] → diphosphate [lipid particle] + heptadecaprenyl diphosphate [lipid particle]. cis-prenyltransferase step 14 (No2), encoded by SRT1.
- 3.5251e-07 prot_C4QX29 [cytoplasm] + pmet_r_0293 [lipid particle] → diphosphate [lipid particle] + hexadecaprenyl diphosphate [lipid particle]. cis-prenyltransferase step 13 (No2), encoded by SRT1.
- 3.5251e-07 prot_C4QX29 [cytoplasm] + pmet_r_0292 [lipid particle] → diphosphate [lipid particle] + pentadecaprenyl diphosphate [lipid particle]. cis-prenyltransferase step 12 (No2), encoded by SRT1.
- 3.5251e-07 prot_C4QX29 [cytoplasm] + pmet_r_0291 [lipid particle] → diphosphate [lipid particle] + tetradecaprenyl diphosphate [lipid particle]. cis-prenyltransferase step 11 (No2), encoded by SRT1.
- 3.5251e-07 prot_C4QX29 [cytoplasm] + pmet_r_0290 [lipid particle] → diphosphate [lipid particle] + tridecaprenyl diphosphate [lipid particle]. cis-prenyltransferase step 10 (No2), encoded by SRT1.
- 3.5251e-07 prot_C4QX29 [cytoplasm] + pmet_r_0289 [lipid particle] → diphosphate [lipid particle] + dodecaprenyl diphosphate [lipid particle]. cis-prenyltransferase step 09 (No2), encoded by SRT1.
- 3.5251e-07 prot_C4QX29 [cytoplasm] + pmet_r_0288 [lipid particle] → diphosphate [lipid particle] + undecaprenyl diphosphate [lipid particle]. cis-prenyltransferase step 08 (No2), encoded by SRT1.
- 3.5251e-07 prot_C4QX29 [cytoplasm] + pmet_r_0287 [lipid particle] → decaprenyl diphosphate [lipid particle] + diphosphate [lipid particle]. cis-prenyltransferase step 07 (No2), encoded by SRT1.
- 3.5251e-07 prot_C4QX29 [cytoplasm] + pmet_r_0286 [lipid particle] → diphosphate [lipid particle] + nonaprenyl diphosphate [lipid particle]. cis-prenyltransferase step 06 (No2), encoded by SRT1.
- 3.5251e-07 prot_C4QX29 [cytoplasm] + pmet_r_0285 [lipid particle] → diphosphate [lipid particle] + octaprenyl diphosphate [lipid particle]. cis-prenyltransferase step 05 (No2), encoded by SRT1.
- 3.5251e-07 prot_C4QX29 [cytoplasm] + pmet_r_0284 [lipid particle] → diphosphate [lipid particle] + heptaprenyl diphosphate [lipid particle]. cis-prenyltransferase step 04 (No2), encoded by SRT1.
- 3.5251e-07 prot_C4QX29 [cytoplasm] + pmet_r_0283 [lipid particle] → diphosphate [lipid particle] + hexaprenyl diphosphate [lipid particle]. cis-prenyltransferase step 03 (No2), encoded by SRT1.
- 3.5251e-07 prot_C4QX29 [cytoplasm] + pmet_r_0282 [lipid particle] → diphosphate [lipid particle] + pentaprenyl diphosphate [lipid particle]. cis-prenyltransferase step 02 (No2), encoded by SRT1.
- pmet_r_0281 [lipid particle] + 3.5251e-07 prot_C4QX29 [cytoplasm] → diphosphate [lipid particle] + geranylgeranyl diphosphate [lipid particle]. cis-prenyltransferase step 01 (No2), encoded by SRT1.
- ATP [mitochondrion] + coenzyme A [mitochondrion] + itaconate [mitochondrion] + 4.7241e-06 prot_C4R1X8 [cytoplasm] + 4.7241e-06 prot_C4R5P6 [cytoplasm] → ADP [mitochondrion] + itaconyl-CoA [mitochondrion] + phosphate [mitochondrion]. itaconate-CoA ligase (ADP-forming) (No1), encoded by LSC2 and LSC1.
- ADP [mitochondrion] + itaconyl-CoA [mitochondrion] + phosphate [mitochondrion] + 1.2626e-05 prot_C4R1X8 [cytoplasm] + 1.2626e-05 prot_C4R5P6 [cytoplasm] → ATP [mitochondrion] + coenzyme A [mitochondrion] + itaconate [mitochondrion]. itaconate-CoA ligase (ADP-forming) (reversible) (No1), encoded by LSC2 and LSC1.
- ATP + dIDP + 1.3323e-07 prot_C4R300 → ADP + dITP in the cytoplasm. nucleoside diphosphate kinase (No1), encoded by YNK1.
- ADP + dITP + 1.3323e-07 prot_C4R300 → ATP + dIDP in the cytoplasm. nucleoside diphosphate kinase (reversible) (No1), encoded by YNK1.
- ATP + dUDP + 1.3323e-07 prot_C4R300 → ADP + dUTP in the cytoplasm. nucleoside diphosphate kinase (No1), encoded by YNK1.
- ADP + dUTP + 1.3323e-07 prot_C4R300 → ATP + dUDP in the cytoplasm. nucleoside diphosphate kinase (reversible) (No1), encoded by YNK1.
- guanosine [mitochondrion] + phosphate [mitochondrion] + 3.171e-07 prot_C4QW73 [cytoplasm] → alpha-D-ribose 1-phosphate(2-) [mitochondrion] + guanine [mitochondrion]. guanosine phosphorylase (No1), encoded by PNP1.
- alpha-D-ribose 1-phosphate(2-) [mitochondrion] + guanine [mitochondrion] + 1.7581e-06 prot_C4QW73 [cytoplasm] → guanosine [mitochondrion] + phosphate [mitochondrion]. guanosine phosphorylase (reversible) (No1), encoded by PNP1.
- phosphatidate (1-16:0, 2-16:1) [mitochondrial membrane] + CTP [mitochondrial membrane] + H+ [mitochondrial membrane] + 3.1141e-05 prot_C4R316 [cytoplasm] → diphosphate [mitochondrial membrane] + CDP-diacylglycerol (1-16:0, 2-16:1) [mitochondrial membrane]. CDP-diacylglycerol synthase (1-16:0, 2-16:1), mitochondrial membrane (No1), encoded by CDS1.
- diphosphate [mitochondrial membrane] + CDP-diacylglycerol (1-16:0, 2-16:1) [mitochondrial membrane] + 3.1141e-05 prot_C4R316 [cytoplasm] → phosphatidate (1-16:0, 2-16:1) [mitochondrial membrane] + CTP [mitochondrial membrane] + H+ [mitochondrial membrane]. CDP-diacylglycerol synthase (1-16:0, 2-16:1), mitochondrial membrane (reversible) (No1), encoded by CDS1.
- CTP [mitochondrial membrane] + H+ [mitochondrial membrane] + phosphatidate (1-16:1, 2-16:1) [mitochondrial membrane] + 3.1141e-05 prot_C4R316 [cytoplasm] → diphosphate [mitochondrial membrane] + CDP-diacylglycerol (1-16:1, 2-16:1) [mitochondrial membrane]. CDP-diacylglycerol synthase (1-16:1, 2-16:1), mitochondrial membrane (No1), encoded by CDS1.
- diphosphate [mitochondrial membrane] + CDP-diacylglycerol (1-16:1, 2-16:1) [mitochondrial membrane] + 3.1141e-05 prot_C4R316 [cytoplasm] → CTP [mitochondrial membrane] + H+ [mitochondrial membrane] + phosphatidate (1-16:1, 2-16:1) [mitochondrial membrane]. CDP-diacylglycerol synthase (1-16:1, 2-16:1), mitochondrial membrane (reversible) (No1), encoded by CDS1.
- CTP [mitochondrial membrane] + H+ [mitochondrial membrane] + phosphatidate (1-18:0, 2-16:1) [mitochondrial membrane] + 3.1141e-05 prot_C4R316 [cytoplasm] → diphosphate [mitochondrial membrane] + CDP-diacylglycerol (1-18:0, 2-16:1) [mitochondrial membrane]. CDP-diacylglycerol synthase (1-18:0, 2-16:1), mitochondrial membrane (No1), encoded by CDS1.
- diphosphate [mitochondrial membrane] + CDP-diacylglycerol (1-18:0, 2-16:1) [mitochondrial membrane] + 3.1141e-05 prot_C4R316 [cytoplasm] → CTP [mitochondrial membrane] + H+ [mitochondrial membrane] + phosphatidate (1-18:0, 2-16:1) [mitochondrial membrane]. CDP-diacylglycerol synthase (1-18:0, 2-16:1), mitochondrial membrane (reversible) (No1), encoded by CDS1.
- CTP [mitochondrial membrane] + H+ [mitochondrial membrane] + phosphatidate (1-18:1, 2-16:1) [mitochondrial membrane] + 3.1141e-05 prot_C4R316 [cytoplasm] → diphosphate [mitochondrial membrane] + CDP-diacylglycerol (1-18:1, 2-16:1) [mitochondrial membrane]. CDP-diacylglycerol synthase (1-18:1, 2-16:1), mitochondrial membrane (No1), encoded by CDS1.
- diphosphate [mitochondrial membrane] + CDP-diacylglycerol (1-18:1, 2-16:1) [mitochondrial membrane] + 3.1141e-05 prot_C4R316 [cytoplasm] → CTP [mitochondrial membrane] + H+ [mitochondrial membrane] + phosphatidate (1-18:1, 2-16:1) [mitochondrial membrane]. CDP-diacylglycerol synthase (1-18:1, 2-16:1), mitochondrial membrane (reversible) (No1), encoded by CDS1.
- CTP [mitochondrial membrane] + H+ [mitochondrial membrane] + phosphatidate (1-16:0, 2-18:1) [mitochondrial membrane] + 3.1141e-05 prot_C4R316 [cytoplasm] → diphosphate [mitochondrial membrane] + CDP-diacylglycerol (1-16:0, 2-18:1) [mitochondrial membrane]. CDP-diacylglycerol synthase (1-16:0, 2-18:1), mitochondrial membrane (No1), encoded by CDS1.
- diphosphate [mitochondrial membrane] + CDP-diacylglycerol (1-16:0, 2-18:1) [mitochondrial membrane] + 3.1141e-05 prot_C4R316 [cytoplasm] → CTP [mitochondrial membrane] + H+ [mitochondrial membrane] + phosphatidate (1-16:0, 2-18:1) [mitochondrial membrane]. CDP-diacylglycerol synthase (1-16:0, 2-18:1), mitochondrial membrane (reversible) (No1), encoded by CDS1.
- CTP [mitochondrial membrane] + H+ [mitochondrial membrane] + phosphatidate (1-16:1, 2-18:1) [mitochondrial membrane] + 3.1141e-05 prot_C4R316 [cytoplasm] → diphosphate [mitochondrial membrane] + CDP-diacylglycerol (1-16:1, 2-18:1) [mitochondrial membrane]. CDP-diacylglycerol synthase (1-16:1, 2-18:1), mitochondrial membrane (No1), encoded by CDS1.
- diphosphate [mitochondrial membrane] + CDP-diacylglycerol (1-16:1, 2-18:1) [mitochondrial membrane] + 3.1141e-05 prot_C4R316 [cytoplasm] → CTP [mitochondrial membrane] + H+ [mitochondrial membrane] + phosphatidate (1-16:1, 2-18:1) [mitochondrial membrane]. CDP-diacylglycerol synthase (1-16:1, 2-18:1), mitochondrial membrane (reversible) (No1), encoded by CDS1.